Organism: Zea mays Ms71
Source: MaizeGDB_E2P2_Ms71 E2P2 pathway table (computationally predicted pathway/genome database)

Reaction steps:
1. 2 H+ + urea + H2O => 2 ammonium + CO2 (EC 3.5.1.5)
   enzyme: urease, encoded by Zm00035ab020470, Zm00035ab121500, Zm00035ab167430, Zm00035ab375700

Genes (4): Zm00035ab020470, Zm00035ab121500, Zm00035ab167430, Zm00035ab375700

The pathway described above is: urea degradation II

Identifier: PWY-5704
Pathway class: Urea Degradation
Evidence in the reference record: computational

Summary (from the reference record of this pathway):
Many organisms possess enzymes for the transformation of urea into ammonia and CO2. and urea carboxylase, respectively. urease catalyzes the ATP independent cleavage of the amide bonds of urea, forming ammonia and CO2 in a single step. Ureases have been described in plants, fungi, and bacteria, and have been extensively characterized. This enzyme is nickel dependent, and a number of accessory proteins are necessary for formation of the active enzyme [PMID 12896998, 17205208]. The enzyme is particularly important for the human pathogen Helicobacter pylori, which uses ammonia production by urease for raising the pH in its microenvironment, as well as for controlling the pH homeostasis within the cell [PMID 17464061]. In that organism, urease accounts for 10–15% of the total protein content of the cell [PMID 9155571]. The other route of urea conversion, catalyzed by urea carboxylase, has been reported for yeast, algae [PMID 5679987, 4556303, 6753831] and some bacteria [PMID 15090492]. It is described in urea degradation I.
